Organism: Arabidopsis thaliana

Receptors in cell-cell communication lists:
1. AT1G18280: listed by PlantPhoneDB; from STRING

Ligand: AT4G18970